Pyruvate fermentation in Buttiauxella agrestis ATCC 33320

Class: Fermentation. Proteins placed by automatic annotation (unreviewed entries).

Sub-pathway: formate from pyruvate
Step 1 of 1: formate C-acetyltransferase (EC 2.3.1.54). Genes: tdcE (GBAG_3416, A0A085G350), pflB (GBAG_1288, A0A085GGS0)
  formate + acetyl-CoA = pyruvate + CoA [RHEA:11844]
